Menaquinone biosynthesis in Hallerella succinigenes

Class: Quinol/quinone metabolism. Proteins placed by automatic annotation (unreviewed entries).

Member: 5,8-dihydroxy-2-naphthoate synthase (EC 4.1.99.29). Genes: mqnD (BGX16_0659, A0A2M9A4T0)
  cyclic dehypoxanthinylfutalosinate = 1,4-dihydroxy-6-naphthoate + dihydroxyacetone [RHEA:33087]
Member: chorismate dehydratase (EC 4.2.1.151). Genes: mqnA (BGX16_1246, A0A2M9A6E1)
  chorismate = 3-[(1-carboxyvinyl)-oxy]benzoate + H2O [RHEA:40051]
